Organism: Caldicellulosiruptor changbaiensis. Proteins placed by automatic annotation (unreviewed entries).

Sub-pathway: L-homocysteine from S-adenosyl-L-homocysteine
Step 1 of 1: adenosylhomocysteinase (EC 3.13.2.1). Genes: ahcY (ELD05_04365, A0A3T0D4I6)
  S-adenosyl-L-homocysteine + H2O = L-homocysteine + adenosine [RHEA:21708]

Pathway: L-homocysteine biosynthesis (amino-acid biosynthesis) in Caldicellulosiruptor changbaiensis.
